Organism: Achromobacter spanius. Proteins placed by automatic annotation (unreviewed entries).

Sub-pathway: precorrin-2 from uroporphyrinogen III
Step 1 of 1: uroporphyrinogen-III C-methyltransferase (EC 2.1.1.107); sirohydrochlorin ferrochelatase (EC 4.99.1.4); precorrin-2 dehydrogenase (EC 1.3.1.76). Genes: cobA (CLM73_21870, A0A2S0IBW7)
  uroporphyrinogen III + 2 S-adenosyl-L-methionine = precorrin-2 + 2 S-adenosyl-L-homocysteine + H(+) [RHEA:32459]
  siroheme + 2 H(+) = sirohydrochlorin + Fe(2+) [RHEA:24360]
  precorrin-2 + NAD(+) = sirohydrochlorin + NADH + 2 H(+) [RHEA:15613]

Not placed at a step:
Other members. Genes: cobA (CLM73_16515, A0A2S0I975)

Pathway: siroheme biosynthesis (porphyrin-containing compound metabolism) in Achromobacter spanius.
